# RNA biosynthesis > transcriptional regulation > B3  transcription factor superfamily > transcription factor (ARF)

Organism: Musa acuminata
Source: MapMan bin assignment (PLAZA 5.0)

Genes assigned to this bin (51):
Ma08_g24600 Ma04_g16460 Ma10_g12260 Ma08_g14910 Ma07_g10790 Ma09_g13560 Ma05_g04740 Ma10_g26090 Ma03_g32550 Ma06_g14250 Ma03_g24550 Ma06_g09030 Ma02_g21620 Ma09_g17570 Ma09_g30060 Ma05_g03730 Ma05_g02370 Ma06_g09690 Ma06_g21170 Ma04_g10570 Ma01_g13320 Ma08_g13630 Ma10_g16230 Ma06_g30810 Ma01_g03530
Ma05_g14540 Ma03_g09970 Ma05_g28950 Ma06_g20210 Ma09_g07970 Ma06_g17950 Ma11_g16990 Ma10_g04430 Ma11_g24110 Ma10_g15180 Ma03_g05350 Ma05_g20860 Ma08_g13640 Ma06_g03440 Ma01_g13260 Ma06_g38940 Ma11_g21200 Ma04_g02770 Ma04_g32510 Ma05_g17960 Ma07_g25770 Ma05_g17160 Ma07_g26830 Ma11_g01530 Ma04_g18800
Ma05_g00530

Identifier: 15.5.5.1
Parent bin: RNA biosynthesis > transcriptional regulation > B3  transcription factor superfamily
